Organism: Psychrobacter sanguinis. Proteins placed by automatic annotation (unreviewed entries).

Member: anhydro-N-acetylmuramic acid kinase (EC 2.7.1.170). Genes: anmK (GB996_07955, A0A844M194)
  1,6-anhydro-N-acetyl-beta-muramate + ATP + H2O = N-acetyl-D-muramate 6-phosphate + ADP + H(+) [RHEA:24952]
Member: UDP-N-acetylmuramate L-alanyl-gamma-D-glutamyl-meso-2,6-diaminoheptanedioate ligase (EC 6.3.2.45). Genes: mpl (GB996_03060, A0A844LZT2)
  UDP-N-acetyl-alpha-D-muramate + L-alanyl-gamma-D-glutamyl-meso-2,6-diaminopimelate + ATP = UDP-N-acetyl-alpha-D-muramoyl-L-alanyl-gamma-D-glutamyl-meso-2,6-diaminopimelate + ADP + phosphate + H(+) [RHEA:29563]
Other members. Genes: nagZ (GB996_01745, A0A844LY73)

Pathway: peptidoglycan recycling (cell wall biogenesis) in Psychrobacter sanguinis.
